Organism: Methanoculleus taiwanensis. Proteins placed by automatic annotation (unreviewed entries).

Member: diphthine synthase (EC 2.1.1.98). Genes: dphB (ABH15_13150, A0A498GW23)
  2-[(3S)-amino-3-carboxypropyl]-L-histidyl-[translation elongation factor 2] + 3 S-adenosyl-L-methionine = diphthine-[translation elongation factor 2] + 3 S-adenosyl-L-homocysteine + 3 H(+) [RHEA:36415]
Member: 2-(3-amino-3-carboxypropyl)histidine synthase (EC 2.5.1.108). Genes: ABH15_04670 (A0A498H6E4)
  L-histidyl-[translation elongation factor 2] + S-adenosyl-L-methionine = 2-[(3S)-amino-3-carboxypropyl]-L-histidyl-[translation elongation factor 2] + S-methyl-5'-thioadenosine + H(+) [RHEA:36783]

Pathway: peptidyl-diphthamide biosynthesis (protein modification) in Methanoculleus taiwanensis.
